Myo-inositol biosynthesis in Cottoperca gobio

Class: Polyol metabolism. Proteins placed by automatic annotation (unreviewed entries).

Sub-pathway: myo-inositol from D-glucose 6-phosphate
Step 1 of 2: inositol-3-phosphate synthase (EC 5.5.1.4). Genes: LOC115027305 (A0A6J2RZK4)
  D-glucose 6-phosphate = 1D-myo-inositol 3-phosphate [RHEA:10716]
Step 2 of 2: inositol-phosphate phosphatase (EC 3.1.3.25). Genes: LOC115025833 (A0A6J2RV22)
  a myo-inositol phosphate + H2O = myo-inositol + phosphate [RHEA:24056]
Step 2 of 2: inositol-phosphate phosphatase (EC 3.1.3.25); D-galactose 1-phosphate phosphatase (EC 3.1.3.94). Genes: LOC115025478 (A0A6J2RRR1)
  a myo-inositol phosphate + H2O = myo-inositol + phosphate [RHEA:24056]
  glycerol 2-phosphate + H2O = glycerol + phosphate [RHEA:13105]
  1D-myo-inositol 6-phosphate + H2O = myo-inositol + phosphate [RHEA:44160]
  1D-myo-inositol 1-phosphate + H2O = myo-inositol + phosphate [RHEA:27670]
  1D-myo-inositol 5-phosphate + H2O = myo-inositol + phosphate [RHEA:44156]
  adenosine 2'-phosphate + H2O = adenosine + phosphate [RHEA:37343]
  1D-myo-inositol 4-phosphate + H2O = myo-inositol + phosphate [RHEA:30735]
  1D-myo-inositol 3-phosphate + H2O = myo-inositol + phosphate [RHEA:30739]
  alpha-D-glucose 1-phosphate + H2O = D-glucose + phosphate [RHEA:19933]
  alpha-D-galactose 1-phosphate + H2O = D-galactose + phosphate [RHEA:29315]
  1D-myo-inositol 2-phosphate + H2O = myo-inositol + phosphate [RHEA:44152]
  D-glucose 6-phosphate + H2O = D-glucose + phosphate [RHEA:16689]
  beta-D-fructose 1-phosphate + H2O = D-fructose + phosphate [RHEA:35603]
  scyllo-inositol 1-phosphate + H2O = scyllo-inositol + phosphate [RHEA:82131]
Step 2 of 2: inositol-phosphate phosphatase (EC 3.1.3.25); D-galactose 1-phosphate phosphatase (EC 3.1.3.94). Genes: impa1 (A0A6J2RHZ7)
  a myo-inositol phosphate + H2O = myo-inositol + phosphate [RHEA:24056]
  1D-myo-inositol 3-phosphate + H2O = myo-inositol + phosphate [RHEA:30739]
  1D-myo-inositol 5-phosphate + H2O = myo-inositol + phosphate [RHEA:44156]
  alpha-D-galactose 1-phosphate + H2O = D-galactose + phosphate [RHEA:29315]
  glycerol 2-phosphate + H2O = glycerol + phosphate [RHEA:13105]
  1D-myo-inositol 4-phosphate + H2O = myo-inositol + phosphate [RHEA:30735]
  1D-myo-inositol 1-phosphate + H2O = myo-inositol + phosphate [RHEA:27670]
  1D-myo-inositol 2-phosphate + H2O = myo-inositol + phosphate [RHEA:44152]
  alpha-D-glucose 1-phosphate + H2O = D-glucose + phosphate [RHEA:19933]
  adenosine 2'-phosphate + H2O = adenosine + phosphate [RHEA:37343]
  1D-myo-inositol 6-phosphate + H2O = myo-inositol + phosphate [RHEA:44160]
  D-glucose 6-phosphate + H2O = D-glucose + phosphate [RHEA:16689]
  scyllo-inositol 1-phosphate + H2O = scyllo-inositol + phosphate [RHEA:82131]
  beta-D-fructose 1-phosphate + H2O = D-fructose + phosphate [RHEA:35603]
